Galactose metabolism in Leptonychotes weddellii

Class: Carbohydrate metabolism. Proteins placed by automatic annotation (unreviewed entries).

Member: aldose 1-epimerase (EC 5.1.3.3). Genes: GALM (A0A2U3YP46)
  alpha-D-glucose = beta-D-glucose [RHEA:10264]
  alpha-D-galactose = beta-D-galactose [RHEA:28675]
Member: UDP-glucose--hexose-1-phosphate uridylyltransferase (EC 2.7.7.12). Genes: GALT (A0A2U3XT60)
  alpha-D-galactose 1-phosphate + UDP-alpha-D-glucose = alpha-D-glucose 1-phosphate + UDP-alpha-D-galactose [RHEA:13989]
